# NEGR1
Organism: Gallus gallus
Protein name: Neuronal growth regulator 1

Ligands in cell-cell communication lists:
- NEGR1 (Neuronal growth regulator 1): listed by ConnectomeDB2025; inferred from the human pair; PMID 30956130